Clusters of the STRING functional association network
Organism: Streptomyces globisporus C-1027
Each line gives the genes, then the name.

WQO_RS08270, WQO_RS08275, WQO_RS08280, WQO_RS08285, WQO_RS08290, WQO_RS08295 -> Mixed, incl. Nodulation protein S (NodS), and Protein of unknown function DUF3040
WQO_RS17465, WQO_RS17475, WQO_RS17485, cydB, cydD -> Cytochrome complex, and ABC transporter transmembrane region
WQO_RS02800, WQO_RS02805, moaA, WQO_RS07685, WQO_RS07690, WQO_RS10005, WQO_RS10155, nirB, nirD, WQO_RS10515, WQO_RS12370, WQO_RS12665, sepX, WQO_RS13990, WQO_RS13995, moaC, glp, WQO_RS14015, WQO_RS14055, WQO_RS14060, WQO_RS14065, WQO_RS14070, WQO_RS14075, WQO_RS14080, WQO_RS14085, WQO_RS14090, WQO_RS15800, WQO_RS16935, WQO_RS16940, WQO_RS16945, WQO_RS16950, WQO_RS16970, WQO_RS18190, WQO_RS18195, modA, WQO_RS18205, WQO_RS19550, moeZ, WQO_RS23885, fdhD -> Mixed, incl. Mo-molybdopterin cofactor metabolic process, and Nitrogen metabolism
WQO_RS02800, WQO_RS02805, moaA, WQO_RS07685, WQO_RS07690, WQO_RS12370, sepX, WQO_RS13990, WQO_RS13995, moaC, glp, WQO_RS14015, WQO_RS15800, WQO_RS16935, WQO_RS16940, WQO_RS16945, WQO_RS16950, WQO_RS16970, WQO_RS18190, WQO_RS18195, modA, WQO_RS18205, WQO_RS19550, moeZ, WQO_RS23885, fdhD -> Mixed, incl. Mo-molybdopterin cofactor metabolic process, and Molybdenum ion binding
moaA, WQO_RS12370, sepX, WQO_RS13990, WQO_RS13995, moaC, glp, WQO_RS14015, WQO_RS15800, WQO_RS16935, WQO_RS16940, WQO_RS16945, WQO_RS16950, WQO_RS16970, WQO_RS19550, moeZ, WQO_RS23885 -> Mixed, incl. Mo-molybdopterin cofactor metabolic process, and ThiS family
moaA, WQO_RS12370, sepX, WQO_RS13990, WQO_RS13995, moaC, glp, WQO_RS14015, WQO_RS15800, WQO_RS19550, moeZ, WQO_RS23885 -> Mo-molybdopterin cofactor metabolic process, and ThiS family
WQO_RS12370, WQO_RS15800, WQO_RS19550, moeZ, WQO_RS23885 -> ThiS family, and ThiF family
WQO_RS16935, WQO_RS16940, WQO_RS16945, WQO_RS16950, WQO_RS16970 -> Molybdenum cofactor biosynthesis, and Ion channel
WQO_RS02800, WQO_RS02805, WQO_RS07685, WQO_RS07690, fdhD -> YdeP-like, MopB domain, and Sulfur carrier activity
WQO_RS10005, WQO_RS10155, nirB, nirD, WQO_RS10515, WQO_RS12665, WQO_RS14055, WQO_RS14060, WQO_RS14065, WQO_RS14070, WQO_RS14075, WQO_RS14080, WQO_RS14085, WQO_RS14090 -> Mixed, incl. Nitrogen metabolism, and ArgJ-like domain superfamily
WQO_RS14060, WQO_RS14065, WQO_RS14070, WQO_RS14075, WQO_RS14080 -> Mixed, incl. Oxidoreductase activity, acting on diphenols and related substances as donors, and Molybdopterin oxidoreductase Fe4S4 domain
WQO_RS10005, nirB, nirD, WQO_RS10515, WQO_RS12665 -> Nitrate assimilation, and Nitrate import
WQO_RS02545, WQO_RS04550, WQO_RS07320, WQO_RS07325, WQO_RS07335, sufU, WQO_RS07345, sufC, WQO_RS07355, sufD, sufB, WQO_RS07370, WQO_RS07375, WQO_RS07380, WQO_RS08330, WQO_RS08500, WQO_RS10100, WQO_RS10105, WQO_RS10110, WQO_RS10115, WQO_RS13640, WQO_RS15445, WQO_RS15450, WQO_RS18345, WQO_RS18350, WQO_RS18355, WQO_RS30525, WQO_RS31180, WQO_RS32465 -> Mixed, incl. Biosynthesis of unsaturated fatty acids, and Iron-sulfur cluster assembly
WQO_RS02545, WQO_RS04550, WQO_RS07355, WQO_RS08330, WQO_RS10100, WQO_RS10105, WQO_RS10110, WQO_RS10115, WQO_RS13640, WQO_RS15445, WQO_RS15450, WQO_RS18345, WQO_RS18350, WQO_RS18355, WQO_RS30525, WQO_RS32465 -> Mixed, incl. Biosynthesis of unsaturated fatty acids, and ferredoxin-NADP+ reductase activity
WQO_RS02545, WQO_RS04550, WQO_RS07355, WQO_RS08330, WQO_RS10100, WQO_RS15445, WQO_RS15450, WQO_RS32465 -> ferredoxin-NADP+ reductase activity, and Reductase C-terminal
WQO_RS13640, WQO_RS18345, WQO_RS18350, WQO_RS18355, WQO_RS30525 -> Biosynthesis of unsaturated fatty acids
WQO_RS07320, WQO_RS07325, WQO_RS07335, sufU, WQO_RS07345, sufC, sufD, sufB, WQO_RS07370, WQO_RS07375, WQO_RS07380, WQO_RS08500, WQO_RS31180 -> Mixed, incl. Iron-sulfur cluster assembly, and Aminotransferase class V domain
sufU, WQO_RS07345, sufC, sufD, sufB -> SUF system FeS cluster assembly, SufBD, and Cysteine desulfurase
WQO_RS00330, WQO_RS00895, WQO_RS02980, WQO_RS03155, WQO_RS05675, WQO_RS05950, WQO_RS06085, WQO_RS06475, WQO_RS07060, WQO_RS07585, WQO_RS07605, WQO_RS07610, WQO_RS07615, WQO_RS07620, WQO_RS07790, WQO_RS07805, WQO_RS07810, WQO_RS08585, WQO_RS09520, WQO_RS09895, WQO_RS09900, WQO_RS09905, WQO_RS13415, WQO_RS14250, WQO_RS15360, WQO_RS15365, WQO_RS15370, WQO_RS15375, WQO_RS15390, WQO_16605, WQO_RS17135, WQO_RS19625, WQO_RS19630, WQO_19640, WQO_RS20445, WQO_RS21820, WQO_RS21915, WQO_RS25095, WQO_RS25100, WQO_RS27710, WQO_RS30505, WQO_RS32475, htpG, WQO_RS32790, WQO_RS32840, WQO_RS32845, WQO_RS32850, WQO_RS32855, WQO_RS32860, WQO_RS33000 -> Mostly uncharacterized, incl. Peptidyl-proline modification, and SNF2, N-terminal
WQO_RS00330, WQO_RS00895, WQO_RS02980, WQO_RS03155, WQO_RS05675, WQO_RS05950, WQO_RS06085, WQO_RS06475, WQO_RS07060, WQO_RS07585, WQO_RS07605, WQO_RS07610, WQO_RS07615, WQO_RS07620, WQO_RS07790, WQO_RS07805, WQO_RS07810, WQO_RS08585, WQO_RS09520, WQO_RS09895, WQO_RS09900, WQO_RS09905, WQO_RS13415, WQO_RS14250, WQO_16605, WQO_RS17135, WQO_RS19625, WQO_RS19630, WQO_19640, WQO_RS20445, WQO_RS21820, WQO_RS21915, WQO_RS25095, WQO_RS25100, WQO_RS27710, WQO_RS30505, WQO_RS32475, htpG, WQO_RS32840, WQO_RS32845, WQO_RS32850, WQO_RS32855, WQO_RS32860, WQO_RS33000 -> Mostly uncharacterized, incl. Peptidyl-proline modification, and SNF2, N-terminal
WQO_RS00330, WQO_RS00895, WQO_RS02980, WQO_RS03155, WQO_RS05675, WQO_RS05950, WQO_RS06085, WQO_RS06475, WQO_RS07060, WQO_RS07585, WQO_RS07790, WQO_RS07805, WQO_RS07810, WQO_RS08585, WQO_RS09520, WQO_RS09895, WQO_RS09900, WQO_RS09905, WQO_RS13415, WQO_RS14250, WQO_16605, WQO_RS17135, WQO_RS19625, WQO_RS19630, WQO_19640, WQO_RS20445, WQO_RS21820, WQO_RS21915, WQO_RS25095, WQO_RS25100, WQO_RS27710, WQO_RS30505, WQO_RS32475, htpG, WQO_RS33000 -> Mixed, incl. Peptidyl-proline modification, and Steroid degradation
WQO_RS00330, WQO_RS00895, WQO_RS02980, WQO_RS03155, WQO_RS05675, WQO_RS05950, WQO_RS06085, WQO_RS06475, WQO_RS07060, WQO_RS07585, WQO_RS08585, WQO_RS09520, WQO_RS09895, WQO_RS09900, WQO_RS09905, WQO_RS13415, WQO_RS14250, WQO_16605, WQO_RS17135, WQO_RS20445, WQO_RS21820, WQO_RS21915, WQO_RS25095, WQO_RS25100, WQO_RS27710, WQO_RS30505, WQO_RS32475, htpG, WQO_RS33000 -> Mixed, incl. Peptidyl-proline modification, and Steroid degradation
WQO_RS00895, WQO_RS02980, WQO_RS06085, WQO_RS06475, WQO_RS07060, WQO_RS07585, WQO_RS08585, WQO_RS09520, WQO_RS13415, WQO_RS21820, WQO_RS21915, WQO_RS27710, WQO_RS30505, WQO_RS32475, WQO_RS33000 -> Mixed, incl. Steroid degradation, and Acetyltransferase complex
WQO_RS09520, WQO_RS13415, WQO_RS21820, WQO_RS27710, WQO_RS32475 -> Steroid degradation, and TIR domain
WQO_RS00895, WQO_RS02980, WQO_RS06085, WQO_RS07060, WQO_RS21915 -> Acetyltransferase complex, and Protein-tyrosine phosphatase-like
WQO_RS02850, rpoZ, WQO_RS14550, nusG, rpoB, rpoC, rpoA, greA, rho, nusA -> DNA-templated transcription, termination, and RNA polymerase
WQO_RS00330, WQO_RS03155, WQO_RS05675, WQO_RS05950, WQO_RS14250, WQO_16605, WQO_RS17135, WQO_RS20445, WQO_RS25095, WQO_RS25100, htpG -> Mixed, incl. Peptidyl-proline modification, and EF-hand domain
WQO_RS00330, WQO_RS05675, WQO_RS05950, WQO_RS17135, htpG -> Peptidyl-proline modification, and Stress response
rpoZ, rpoB, rpoC, rpoA, nusA -> RNA polymerase
WQO_RS32840, WQO_RS32845, WQO_RS32850, WQO_RS32855, WQO_RS32860 -> Mixed, incl. SNF2 Helicase protein , and Fatty acid desaturase
WQO_RS15360, WQO_RS15365, WQO_RS15370, WQO_RS15375, WQO_RS15390 -> Mixed, incl. ANK repeat, and Corrinoid adenosyltransferase PduO/GlcC-like
WQO_RS00110, WQO_RS00115, WQO_RS01145, WQO_RS01150, WQO_RS08990, WQO_RS09000, WQO_RS09005, WQO_RS09010, WQO_RS09015, WQO_RS19425, WQO_RS30255, WQO_RS30260, WQO_RS30265, WQO_RS30275, WQO_RS30280 -> Mixed, incl. Protein of unknown function DUF3105, and Domain of unknown function (DUF305)
WQO_RS00110, WQO_RS00115, WQO_RS08990, WQO_RS09000, WQO_RS09005, WQO_RS09010, WQO_RS09015 -> Mixed, incl. Protein of unknown function DUF3105, and Domain of unknown function (DUF305)
WQO_RS30255, WQO_RS30260, WQO_RS30265, WQO_RS30275, WQO_RS30280 -> Mixed, incl. Protein of unknown function DUF3105, and Domain of unknown function (DUF305)
WQO_RS02305, WQO_RS02310, WQO_RS02315, WQO_RS14285, WQO_RS14290, WQO_RS14295, WQO_RS14395 -> Mixed, incl. MOSC domain, and CbxX/CfxQ
WQO_RS01400, bfr, WQO_RS08375, WQO_RS09020, WQO_RS09110, WQO_RS20375, WQO_RS20380, WQO_RS27625, WQO_RS27630, WQO_RS27640, WQO_RS27645, WQO_RS27650, WQO_RS27655, WQO_RS28600 -> Mixed, incl. Inhibition of nitric oxide production, and GMC oxidoreductase
WQO_RS01400, bfr, WQO_RS08375, WQO_RS09020, WQO_RS09110, WQO_RS20375, WQO_RS20380, WQO_RS28600 -> Mixed, incl. Multicopper oxidase, and RpiR-like, SIS domain
WQO_RS27625, WQO_RS27630, WQO_RS27640, WQO_RS27645, WQO_RS27650, WQO_RS27655 -> Mixed, incl. Inhibition of nitric oxide production, and GMC oxidoreductase
WQO_RS08850, WQO_RS17690, WQO_RS17700, WQO_RS17705, WQO_RS17710, WQO_RS17715, WQO_RS17720, WQO_RS17725, WQO_RS17730, repSA, WQO_RS17740, WQO_RS17745, WQO_RS19020, WQO_RS19025, WQO_RS19030, WQO_RS19035, WQO_RS19040, WQO_RS19045, WQO_RS19050, WQO_RS25990, WQO_RS26000, WQO_RS26005, WQO_RS27890, WQO_RS27895, WQO_RS27900, WQO_RS27905, WQO_RS27910, WQO_RS27915, WQO_RS27920 -> Mostly uncharacterized, incl. FtsK/SpoIIIE family, and Mobile element transfer
WQO_RS17690, WQO_RS17700, WQO_RS17705, WQO_RS17710, WQO_RS17715, WQO_RS17720, WQO_RS17725, WQO_RS17730, repSA, WQO_RS17740, WQO_RS17745, WQO_RS19020, WQO_RS19025, WQO_RS19030, WQO_RS19035, WQO_RS19040, WQO_RS19045, WQO_RS19050 -> Mixed, incl. FtsK/SpoIIIE family, and Mobile element transfer
